Organism: Lonicera japonica
Source: MapMan bin assignment (PLAZA 5.0)

Genes assigned to this bin (3):
- Lj1A303T26
- Lj1A293T13
- Lj2A794T9

MapMan bin: Amino acid metabolism > degradation > branched-chain amino acid > leucine > hydroxymethylglutaryl-CoA lyase
Identifier: 4.2.7.5.2
Parent bin: Amino acid metabolism > degradation > branched-chain amino acid > leucine
